phaeogem Chrysoparadoxa australica: 8-oxo-(d)GTP detoxification II
Organism: Chrysoparadoxa australica
6 reactions and 6 genes.

- GTP + 2 hydroxyl radical → 8-oxo-GTP + H2O in the cytosol. RXN-11409, no gene assigned.
- 8-oxo-GTP + H2O → 8-oxo-GDP + phosphate + H+ in the cytosol. 8-oxo-7,8-dihydroguanosine triphosphate pyrophosphatase, encoded by (C_australica_Contig_161_11_4) or (C_australica_Contig_37_1_1).
- 8-oxo-GDP + H2O → 8-oxo-GMP + phosphate + H+ in the cytosol. 8-oxo-dGDP phosphatase, encoded by (C_australica_Contig_1876_1_1) or (C_australica_Contig_24_1_8 and C_australica_Contig_559_9_3) or (C_australica_Contig_682_10_3).
- dGTP + 2 hydroxyl radical → 8-oxo-dGTP + H2O in the cytosol. RXN-11410, no gene assigned.
- 8-oxo-dGTP + H2O → 8-oxo-dGDP + phosphate + H+ in the cytosol. 8-oxo-7,8-dihydroguanosine triphosphate pyrophosphatase, encoded by (C_australica_Contig_37_1_1) or (C_australica_Contig_161_11_4).
- 8-oxo-dGDP + H2O → 8-oxo-dGMP + phosphate + H+ in the cytosol. 8-oxo-dGDP phosphatase, encoded by (C_australica_Contig_682_10_3) or (C_australica_Contig_1876_1_1) or (C_australica_Contig_24_1_8 and C_australica_Contig_559_9_3).

Genes: C_australica_Contig_682_10_3, C_australica_Contig_1876_1_1, C_australica_Contig_24_1_8, C_australica_Contig_559_9_3, C_australica_Contig_37_1_1, C_australica_Contig_161_11_4